Isopentenyl diphosphate biosynthesis via DXP pathway in Candidatus Desulforudis audaxviator MP104C

Class: Isoprenoid biosynthesis. Proteins placed by automatic annotation (unreviewed entries).

Sub-pathway: isopentenyl diphosphate from 1-deoxy-D-xylulose 5-phosphate
Step 3 of 6: 4-(cytidine 5'-diphospho)-2-C-methyl-D-erythritol kinase (EC 2.7.1.148). Genes: ispE (Daud_0058, B1I107)
  4-CDP-2-C-methyl-D-erythritol + ATP = 4-CDP-2-C-methyl-D-erythritol 2-phosphate + ADP + H(+) [RHEA:18437]
Step 5 of 6: (E)-4-hydroxy-3-methylbut-2-enyl-diphosphate synthase (flavodoxin) (EC 1.17.7.3). Genes: ispG (Daud_0617, B1I2J0)
  (2E)-4-hydroxy-3-methylbut-2-enyl diphosphate + oxidized [flavodoxin] + H2O + 2 H(+) = 2-C-methyl-D-erythritol 2,4-cyclic diphosphate + reduced [flavodoxin] [RHEA:43604]
Step 6 of 6: 4-hydroxy-3-methylbut-2-enyl diphosphate reductase (EC 1.17.7.4). Genes: ispH (Daud_1178, B1I3Y7)
  isopentenyl diphosphate + 2 oxidized [2Fe-2S]-[ferredoxin] + H2O = (2E)-4-hydroxy-3-methylbut-2-enyl diphosphate + 2 reduced [2Fe-2S]-[ferredoxin] + 2 H(+) [RHEA:24488]
  dimethylallyl diphosphate + 2 oxidized [2Fe-2S]-[ferredoxin] + H2O = (2E)-4-hydroxy-3-methylbut-2-enyl diphosphate + 2 reduced [2Fe-2S]-[ferredoxin] + 2 H(+) [RHEA:24825]
